# Starch and sucrose metabolism - Paenibacillus roseipurpureus
KEGG pathway proo00500
Organism: Paenibacillus roseipurpureus (Prokaryotes > Bacteria > Bacilli > Paenibacillus)
Derived from the reference map by orthology, which does not show that the pathway is active here.
Class: Metabolism > Carbohydrate metabolism

## Glycogen biosynthesis, glucose-1P => glycogen/starch (module M00854, complete in this genome)
1) D-Glucose 1-phosphate => UDP-glucose. UTP + D-Glucose 1-phosphate <=> Diphosphate + UDP-glucose (R00289, EC 2.7.7.9). Catalysed by UTP--glucose-1-phosphate uridylyltransferase: galU (MJB10_10880), galU (MJB10_20765), galU (MJB10_22120), galU (MJB10_22255), galU (MJB10_23610).
2) UDP-glucose => Amylose. Reaction R00292. No gene is listed for this step.
3) From the substrate of step 1: D-Glucose 1-phosphate => ADP-glucose. ATP + D-Glucose 1-phosphate <=> Diphosphate + ADP-glucose (R00948, EC 2.7.7.27). Catalysed by glucose-1-phosphate adenylyltransferase: glgD (MJB10_14505), MJB10_14510.
4) ADP-glucose => Amylose. ADP-glucose + Amylose <=> ADP + Amylose (R02421, EC 2.4.1.21). Catalysed by starch synthase: glgA (MJB10_14500).
5) Amylose <=> Starch (R02110, EC 2.4.1.18). Catalysed by 1,4-alpha-glucan branching enzyme: glgB (MJB10_14515); 1,4-alpha-glucan branching enzyme: MJB10_21755.

## Glycogen degradation, glycogen => glucose-6P (module M00855, partly present)
1) Starch => D-Glucose 1-phosphate. Starch + Orthophosphate <=> Amylose + D-Glucose 1-phosphate (R02111, EC 2.4.1.1). Catalysed by glycogen phosphorylase: glgP (MJB10_05585).
2) D-Glucose 1-phosphate <=> D-Glucose 6-phosphate (R08639, EC 5.4.2.2). Catalysed by phosphoglucomutase: MJB10_00440.

## Further reactions
D-Glucose => D-Glucose 6-phosphate. ATP + D-Glucose <=> ADP + D-Glucose 6-phosphate (R00299, EC 2.7.1.2). Catalysed by glucokinase: MJB10_01350, MJB10_08575, MJB10_16525, MJB10_20525.
D-Glucose 6-phosphate <=> D-Fructose 6-phosphate (R00771, EC 5.3.1.9). Catalysed by glucose-6-phosphate isomerase: MJB10_22025.
Cellobiose => D-Glucose. Cellobiose + H2O <=> 2 D-Glucose (R00306, EC 3.2.1.21). Catalysed by beta-glucosidase: MJB10_03150, MJB10_08155.
6-Phospho-beta-D-glucosyl-(1,4)-D-glucose => D-Glucose 6-phosphate + D-Glucose. 6-Phospho-beta-D-glucosyl-(1,4)-D-glucose + H2O <=> D-Glucose + D-Glucose 6-phosphate (R00839, EC 3.2.1.86). Catalysed by 6-phospho-beta-glucosidase: MJB10_04255.
Cellodextrin => Cellobiose + D-Glucose. Cellodextrin + (n-2) H2O <=> (n-2) D-Glucose + Cellobiose (R02887, EC 3.2.1.21). Catalysed by beta-glucosidase: MJB10_03150, MJB10_08155.
Starch <=> Dextrin + Maltose (R02112, EC 3.2.1.1, 3.2.1.133). Catalysed by alpha-amylase: MJB10_21100; cyclomaltodextrinase / maltogenic alpha-amylase / neopullulanase: MJB10_21095.
Cyclomaltodextrin => Maltodextrin. Cyclomaltodextrin + H2O <=> Maltodextrin (R03122, EC 3.2.1.54). Catalysed by cyclomaltodextrinase / maltogenic alpha-amylase / neopullulanase: MJB10_21095.
Maltodextrin => Maltose. Maltodextrin + H2O <=> Maltose (R11262, EC 3.2.1.1, 3.2.1.133). Catalysed by alpha-amylase: MJB10_21100; cyclomaltodextrinase / maltogenic alpha-amylase / neopullulanase: MJB10_21095.
Sucrose => D-Glucose + D-Fructose. Sucrose + H2O <=> D-Fructose + D-Glucose (R00801, EC 3.2.1.26). Catalysed by beta-fructofuranosidase: MJB10_03960.
D-Fructose => D-Fructose 6-phosphate. ATP + D-Fructose <=> ADP + D-Fructose 6-phosphate (R00760, EC 2.7.1.4). Catalysed by fructokinase: MJB10_03480.
Sucrose 6-phosphate => D-Fructose + D-Glucose 6-phosphate. Sucrose 6-phosphate + H2O <=> D-Fructose + D-Glucose 6-phosphate (R03921, EC 3.2.1.26). Catalysed by beta-fructofuranosidase: MJB10_03960.
beta-D-Glucoside => D-Glucose. beta-D-Glucoside + H2O <=> D-Glucose + ROH (R03527, EC 3.2.1.21). Catalysed by beta-glucosidase: MJB10_03150, MJB10_08155.

## Modules complete in this genome
Glycogen biosynthesis, glucose-1P => glycogen/starch (M00854)
